Riboflavin biosynthesis in Xylaria flabelliformis

Class: Cofactor biosynthesis. Proteins placed by automatic annotation (unreviewed entries).

Sub-pathway: 2-hydroxy-3-oxobutyl phosphate from D-ribulose 5-phosphate
Step 1 of 1: 3,4-dihydroxy-2-butanone-4-phosphate synthase (EC 4.1.99.12). Genes: FHL15_003513 (A0A553I5T5)
  D-ribulose 5-phosphate = (2S)-2-hydroxy-3-oxobutyl phosphate + formate + H(+) [RHEA:18457]

Sub-pathway: riboflavin from 2-hydroxy-3-oxobutyl phosphate and 5-amino-6-(D-ribitylamino)uracil
Step 1 of 2: 6,7-dimethyl-8-ribityllumazine synthase (EC 2.5.1.78). Genes: FHL15_001537 (A0A553IC65)
  (2S)-2-hydroxy-3-oxobutyl phosphate + 5-amino-6-(D-ribitylamino)uracil = 6,7-dimethyl-8-(1-D-ribityl)lumazine + phosphate + 2 H2O + H(+) [RHEA:26152]
